(S)-allantoin degradation in Desulfosporosinus fructosivorans

Class: Nitrogen metabolism. Proteins placed by automatic annotation (unreviewed entries).

Sub-pathway: allantoate from (S)-allantoin
Step 1 of 1: allantoinase (EC 3.5.2.5). Genes: allB (E4K67_06560, A0A4Z0RAT8)
  (S)-allantoin + H2O = allantoate + H(+) [RHEA:17029]
